Organism: Streptomyces bungoensis. Proteins placed by automatic annotation (unreviewed entries).

Member: 3-hydroxyacyl-CoA dehydrogenase (EC 1.1.1.35). Genes: AQJ66_32855 (A0A101SP92), AQJ66_00905 (A0A101TD84)
  a (3S)-3-hydroxyacyl-CoA + NAD(+) = a 3-oxoacyl-CoA + NADH + H(+) [RHEA:22432]

Pathway: fatty acid beta-oxidation (lipid metabolism) in Streptomyces bungoensis.
